A KEGG organism pathway
Organism: Paenibacillus beijingensis (Prokaryotes > Bacteria > Bacilli > Paenibacillus)
The steps and any description are KEGG's general ones. This genome's genes are matched to them by orthology.

## Reaction sequence 1
1) L-Serine => O-Acetyl-L-serine. L-Serine + Acetyl-CoA <=> O-Acetyl-L-serine + CoA (R00586, EC 2.3.1.30). Catalysed by serine O-acetyltransferase: VN24_07785, VN24_12530.
2) O-Acetyl-L-serine + Hydrogen sulfide => L-Cysteine. O-Acetyl-L-serine + Hydrogen sulfide <=> L-Cysteine + Acetate (R00897, EC 2.5.1.47). Catalysed by cysteine synthase: VN24_03790, VN24_10620, VN24_12030.

## Reaction sequence 2 (genes listed for only part of it)
1) Sulfate <=> Adenylyl sulfate. ATP + Sulfate <=> Diphosphate + Adenylyl sulfate (R00529, EC 2.7.7.4). Catalysed by sulfate adenylyltransferase: sat (VN24_12815).
2) Adenylyl sulfate => 3'-Phosphoadenylyl sulfate. Reaction R00509. No gene is listed for this step.
3) 3'-Phosphoadenylyl sulfate => Sulfite. Thioredoxin + 3'-Phosphoadenylyl sulfate <=> Thioredoxin disulfide + Sulfite + Adenosine 3',5'-bisphosphate (R02021, EC 1.8.4.8). Catalysed by phosphoadenosine phosphosulfate reductase: VN24_12810.
4) Sulfite <=> Hydrogen sulfide. Hydrogen sulfide + 3 NADP+ + 3 H2O <=> Sulfite + 3 NADPH + 3 H+ (R00858, EC 1.8.1.2). Catalysed by sulfite reductase (NADPH) flavoprotein alpha-component: VN24_13285; sulfite reductase (NADPH) hemoprotein beta-component: VN24_13290.

## Further reactions
* 3'-Phosphoadenylyl sulfate => Adenylyl sulfate. 3'-Phosphoadenylyl sulfate + H2O <=> Adenylyl sulfate + Orthophosphate (R00508, EC 3.1.3.7). Catalysed by bifunctional oligoribonuclease and PAP phosphatase NrnA: VN24_21080.
* O-Succinyl-L-homoserine + Hydrogen sulfide => Succinate + L-Homocysteine. O-Succinyl-L-homoserine + Hydrogen sulfide <=> L-Homocysteine + Succinate (R01288, EC 2.5.1.48). Catalysed by cystathionine gamma-synthase: VN24_07060, VN24_16245, VN24_22310.
* L-Homocysteine => Hydrogen sulfide. L-Homocysteine + H2O <=> Hydrogen sulfide + Ammonia + 2-Oxobutanoate (R01283, EC 4.4.1.2). Catalysed by cystathionine gamma-lyase / homocysteine desulfhydrase: VN24_22970.
* Thiosulfate => Sulfite. Thiosulfate + Cyanide ion <=> Sulfite + Thiocyanate (R01931, EC 2.8.1.1). Catalysed by thiosulfate/3-mercaptopyruvate sulfurtransferase: VN24_10795.
* L-Homoserine => O-Succinyl-L-homoserine. Succinyl-CoA + L-Homoserine <=> CoA + O-Succinyl-L-homoserine (R01777, EC 2.3.1.46). Catalysed by homoserine O-succinyltransferase/O-acetyltransferase: VN24_16240.
* Alkanesulfonate => Sulfite. Alkanesulfonate + Reduced FMN + Oxygen <=> Aldehyde + FMN + Sulfite + H2O (R07210, EC 1.14.14.5). Catalysed by alkanesulfonate monooxygenase: VN24_09460, VN24_11785, VN24_22990.
* Dimethyl sulfone => Methanesulfonic acid. Dimethyl sulfone + 2 Reduced FMN + 2 Oxygen <=> Methanesulfonic acid + Formaldehyde + 2 FMN + 2 H2O (R10203, EC 1.14.14.35). Catalysed by dimethylsulfone monooxygenase: VN24_09475.
* Methanesulfonic acid => Sulfite. Methanesulfonic acid + Reduced FMN + Oxygen <=> FMN + Sulfite + H2O + Formaldehyde (R10206, EC 1.14.14.34, 1.14.14.5). Catalysed by alkanesulfonate monooxygenase: VN24_09460, VN24_11785, VN24_22990.

## Other genes on the map
* VN24_02750: sulfate ABC transporter substrate-binding protein [K23163]
* VN24_16040: sulfate transporter subunit [K23163]
* VN24_02765: sulfate ABC transporter permease [K02046]
* VN24_16045: sulfate transporter [K02046]
* VN24_02760: sulfate ABC transporter [K02047]
* cysW (VN24_16050): sulfate/thiosulfate transporter permease subunit [K02047]
* VN24_02755: ABC transporter [K02045; EC 7.3.2.3]
* VN24_03765: nitrate ABC transporter substrate-binding protein [K15553]
* VN24_22995: hypothetical protein [K15553]
* VN24_03780: ABC transporter permease [K15554]
* VN24_03785: ABC transporter permease [K15554]
* VN24_03795: sulfonate ABC transporter ATP-binding protein [K15555; EC 7.6.2.14]

This pathway is Sulfur metabolism - Paenibacillus beijingensis.
KEGG pathway pbj00920
Class: Metabolism > Energy metabolism

## Modules complete in this genome
* Cysteine biosynthesis, serine => cysteine (M00021)
